A KEGG organism pathway
Organism: Glutamicibacter sp. ZJUTW (Prokaryotes > Bacteria > Actinomycetota > Glutamicibacter)
Genes are placed on KEGG's reference pathway by orthology. The organism may not use every step.

## Reaction sequence 1
1) L-Valine <=> 3-Methyl-2-oxobutanoic acid. L-Valine + 2-Oxoglutarate <=> 3-Methyl-2-oxobutanoic acid + L-Glutamate (R01214, EC 2.6.1.42). Catalysed by branched-chain amino acid aminotransferase: F0M17_07220.
2) 3-Methyl-2-oxobutanoic acid => 2-Dehydropantoate. 5,10-Methylenetetrahydrofolate + 3-Methyl-2-oxobutanoic acid + H2O <=> Tetrahydrofolate + 2-Dehydropantoate (R01226, EC 2.1.2.11). Catalysed by 3-methyl-2-oxobutanoate hydroxymethyltransferase: panB (F0M17_10330).
3) 2-Dehydropantoate <=> (R)-Pantoate. (R)-Pantoate + NADP+ <=> 2-Dehydropantoate + NADPH + H+ (R02472, EC 1.1.1.169). Catalysed by 2-dehydropantoate 2-reductase: F0M17_04445.
4) New starting compound: L-Aspartate => beta-Alanine. L-Aspartate <=> beta-Alanine + CO2 (R00489, EC 4.1.1.11). Catalysed by aspartate 1-decarboxylase: F0M17_13510.
5) (R)-Pantoate + beta-Alanine => Pantothenate. ATP + (R)-Pantoate + beta-Alanine <=> AMP + Diphosphate + Pantothenate (R02473, EC 6.3.2.1). Catalysed by pantoate--beta-alanine ligase: F0M17_00425.

## Reaction sequence 2
1) Pantothenate => D-4'-Phosphopantothenate. ATP + Pantothenate <=> ADP + D-4'-Phosphopantothenate (R03018, EC 2.7.1.33). Catalysed by type I pantothenate kinase: F0M17_11360.
2) D-4'-Phosphopantothenate => (R)-4'-Phosphopantothenoyl-L-cysteine. CTP + D-4'-Phosphopantothenate + L-Cysteine <=> CMP + Diphosphate + (R)-4'-Phosphopantothenoyl-L-cysteine (R04231, EC 6.3.2.5). Catalysed by phosphopantothenoylcysteine decarboxylase / phosphopantothenate---cysteine ligase: coaBC (F0M17_08595).
3) (R)-4'-Phosphopantothenoyl-L-cysteine => Pantetheine 4'-phosphate. (R)-4'-Phosphopantothenoyl-L-cysteine <=> Pantetheine 4'-phosphate + CO2 (R03269, EC 4.1.1.36). Catalysed by phosphopantothenoylcysteine decarboxylase / phosphopantothenate---cysteine ligase: coaBC.
4) Pantetheine 4'-phosphate <=> Dephospho-CoA. ATP + Pantetheine 4'-phosphate <=> Diphosphate + Dephospho-CoA (R03035, EC 2.7.7.3). Catalysed by pantetheine-phosphate adenylyltransferase: coaD (F0M17_07345).
5) Dephospho-CoA => CoA. ATP + Dephospho-CoA <=> ADP + CoA (R00130, EC 2.7.1.24). Catalysed by dephospho-CoA kinase: F0M17_09730.

## Further reactions
3-Aminopropanal => beta-Alanine. 3-Aminopropanal + NAD+ + H2O <=> beta-Alanine + NADH + H+ (R00904, EC 1.2.1.3). Catalysed by aldehyde dehydrogenase (NAD+): F0M17_00265, F0M17_15610.
CoA + Apo-[acyl-carrier protein] => Acyl-carrier protein + Adenosine 3',5'-bisphosphate. CoA + Apo-[acyl-carrier protein] <=> Adenosine 3',5'-bisphosphate + Acyl-carrier protein (R01625, EC 2.7.8.7). Catalysed by holo-[acyl-carrier protein] synthase: F0M17_11370.
Pyruvate => (S)-2-Acetolactate. (S)-2-Acetolactate + CO2 <=> 2 Pyruvate (R00226, EC 2.2.1.6). Catalysed by acetolactate synthase I/II/III large subunit: F0M17_00815, F0M17_01165, F0M17_03060, F0M17_05295, F0M17_07085; acetolactate synthase I/III small subunit: ilvN (F0M17_07090).
(S)-2-Acetolactate => (R)-2,3-Dihydroxy-3-methylbutanoate. (R)-2,3-Dihydroxy-3-methylbutanoate + NADP+ <=> (S)-2-Acetolactate + NADPH + H+ (R04439, EC 1.1.1.86). Catalysed by ketol-acid reductoisomerase: ilvC (F0M17_07095).
(R)-2,3-Dihydroxy-3-methylbutanoate => 3-Methyl-2-oxobutanoic acid. (R)-2,3-Dihydroxy-3-methylbutanoate <=> 3-Methyl-2-oxobutanoic acid + H2O (R04441, EC 4.2.1.9). Catalysed by dihydroxy-acid dehydratase: ilvD (F0M17_06670).
3-Ureidopropionate => beta-Alanine. 3-Ureidopropionate + H2O <=> beta-Alanine + CO2 + Ammonia (R00905, EC 3.5.1.6). Catalysed by beta-ureidopropionase / N-carbamoyl-L-amino-acid hydrolase: F0M17_13195.
Pantetheine => Pantetheine 4'-phosphate. ATP + Pantetheine <=> ADP + Pantetheine 4'-phosphate (R02971, EC 2.7.1.33). Catalysed by type I pantothenate kinase: F0M17_11360.
N-((R)-Pantothenoyl)-L-cysteine => (R)-4'-Phosphopantothenoyl-L-cysteine. ATP + N-((R)-Pantothenoyl)-L-cysteine <=> ADP + (R)-4'-Phosphopantothenoyl-L-cysteine (R04391, EC 2.7.1.33). Catalysed by type I pantothenate kinase: F0M17_11360.

This pathway is Pantothenate and CoA biosynthesis - Glutamicibacter sp. ZJUTW.
KEGG pathway glu00770
Class: Metabolism > Metabolism of cofactors and vitamins

## Modules complete in this genome
Valine/isoleucine biosynthesis, pyruvate => valine / 2-oxobutanoate => isoleucine (M00019)
Pantothenate biosynthesis, valine/L-aspartate => pantothenate (M00119)
Coenzyme A biosynthesis, pantothenate => CoA (M00120)
